DNA replication in Kaistella carnis

Class: Genetic information processing. Proteins placed by automatic annotation (unreviewed entries).

Other members. Genes: EIB73_14140 (A0A3G8XL79)
